A KEGG organism pathway
Organism: Arthrobacter sunyaminii (Prokaryotes > Bacteria > Actinomycetota > Arthrobacter)
Derived from the reference map by orthology, which does not show that the pathway is active here.

Reactions
* di-trans,poly-cis-Undecaprenyl diphosphate => di-trans,poly-cis-Undecaprenyl phosphate. di-trans,poly-cis-Undecaprenyl diphosphate + H2O <=> di-trans,poly-cis-Undecaprenyl phosphate + Orthophosphate (R05627, EC 3.6.1.27). Catalysed by undecaprenyl-diphosphatase: KG104_09480.
* CDP-glycerol + 4-O-[(2R)-1-Glycerophospho]-N-acetyl-beta-D-mannosaminyl-(1->4)-N-acetyl-alpha-D-glucosaminyl-diphospho-ditrans,octacis-undecaprenol => PolyGroP-WTA. n CDP-glycerol + 4-O-[(2R)-1-Glycerophospho]-N-acetyl-beta-D-mannosaminyl-(1->4)-N-acetyl-alpha-D-glucosaminyl-diphospho-ditrans,octacis-undecaprenol <=> n CMP + PolyGroP-WTA (R12861, EC 2.7.8.12). Catalysed by CDP-glycerol glycerophosphotransferase: KG104_12175, KG104_12210.

Other genes on the map
* KG104_04870: LCP family protein [K01005; EC 2.7.8.-]

Name of this pathway: Teichoic acid biosynthesis - Arthrobacter sunyaminii
KEGG pathway asun00552
Class: Metabolism > Glycan biosynthesis and metabolism
